NAD Metabolism in Sediminimonas qiaohouensis DSM 21189
Subsystem of EMBL GEMs Sediminimonas qiaohouensis DSM 21189, a genome-scale metabolic model of Sediminimonas qiaohouensis DSM 21189. It holds 5 reactions and 4 genes.
The model file names no subsystems; reactions are grouped by the subsystem or pathway that their identifiers have in BiGG, VMH, KEGG or MetaCyc, so a group may be only a fragment of its pathway.

1. Nicotinate-mononucleotide adenylyltransferase (NADS2), EC 6.3.5.1
   ATP + Deamino-NAD+ + L-Glutamine + H2O → AMP + L-Glutamate + H+ + NAD+ + Diphosphate  (cytosol)
   Genes: WP_026757911.1

2. Nicotinamide ribonucleotide phosphohydrolase (NMNHYD), EC 3.1.3.5
   H2O + NMN → Phosphate + N Ribosylnicotinamide C11H15N2O5  (cytosol)
   Genes: WP_026757398.1 or WP_026758803.1

3. Purine nucleoside phosphorylase (PNP), EC 2.4.2.1
   Phosphate + N Ribosylnicotinamide C11H15N2O5 ⇌ H+ + Nicotinamide + Alpha-D-Ribose 1-phosphate  (cytosol)
   Genes: WP_026758174.1

4. Nicotinate D-ribonucleotide synthase (ATP) (NICRNS), EC 2.7.1.173
   ATP + Nicotinate D-ribonucleoside → ADP + H+ + Nicotinate D-ribonucleotide  (cytosol)
   Genes: WP_026757398.1

5. 5'-nucleotidase (NT5C), EC 3.1.3.5
   H2O + Nicotinate D-ribonucleotide → Phosphate + Nicotinate D-ribonucleoside  (cytosol)
   Genes: WP_026758803.1